Fatty acid biosynthesis - Phyllobacterium sp. 628
KEGG pathway phyl00061
Organism: Phyllobacterium sp. 628 (Prokaryotes > Bacteria > Alphaproteobacteria > Phyllobacterium)
Projected from a reference pathway through KEGG orthologs, so not all of it need apply to this organism.
Class: Metabolism > Lipid metabolism

Fatty acid biosynthesis, elongation (module M00083, complete in this genome):
Step 1: Acetyl-[acyl-carrier protein] + Malonyl-[acyl-carrier protein] => Acetoacetyl-[acp]. Acetyl-[acyl-carrier protein] + Malonyl-[acyl-carrier protein] <=> Acetoacetyl-[acp] + CO2 + Acyl-carrier protein (R04355, EC 2.3.1.179, 2.3.1.41). Catalysed by 3-oxoacyl-[acyl-carrier-protein] synthase I: fabB (HB779_07455); 3-oxoacyl-[acyl-carrier-protein] synthase II: fabF (HB779_11880), HB779_17635.
Step 2: Acetoacetyl-[acp] <=> (3R)-3-Hydroxybutanoyl-[acyl-carrier protein]. (3R)-3-Hydroxybutanoyl-[acyl-carrier protein] + NADP+ <=> Acetoacetyl-[acp] + NADPH + H+ (R04533, EC 1.1.1.100). Catalysed by 3-oxoacyl-[acyl-carrier protein] reductase: HB779_00065, HB779_03605, HB779_08465, fabG (HB779_11870), HB779_14380.
Step 3: (3R)-3-Hydroxybutanoyl-[acyl-carrier protein] <=> But-2-enoyl-[acyl-carrier protein]. (3R)-3-Hydroxybutanoyl-[acyl-carrier protein] <=> But-2-enoyl-[acyl-carrier protein] + H2O (R04428, EC 4.2.1.59). Catalysed by 3-hydroxyacyl-[acyl-carrier protein] dehydratase / trans-2-decenoyl-[acyl-carrier protein] isomerase: fabA (HB779_07460); 3-hydroxyacyl-[acyl-carrier-protein] dehydratase: fabZ (HB779_13345).
Step 4: But-2-enoyl-[acyl-carrier protein] <=> Butyryl-[acp]. Butyryl-[acp] + NAD+ <=> But-2-enoyl-[acyl-carrier protein] + NADH + H+ (R04429, EC 1.3.1.9). Catalysed by enoyl-[acyl-carrier protein] reductase I: fabI (HB779_07450), fabI (HB779_09955). Alternatively: Butyryl-[acp] + NADP+ <=> But-2-enoyl-[acyl-carrier protein] + NADPH + H+ (R04430, EC 1.3.1.10). Catalysed by enoyl-[acyl-carrier protein] reductase I: fabI.
Step 5: Butyryl-[acp] + Malonyl-[acyl-carrier protein] => 3-Oxohexanoyl-[acp]. Butyryl-[acp] + Malonyl-[acyl-carrier protein] <=> 3-Oxohexanoyl-[acp] + CO2 + Acyl-carrier protein (R04952, EC 2.3.1.179, 2.3.1.41). Catalysed by 3-oxoacyl-[acyl-carrier-protein] synthase I: fabB; 3-oxoacyl-[acyl-carrier-protein] synthase II: fabF, HB779_17635.
Step 6: 3-Oxohexanoyl-[acp] <=> (3R)-3-Hydroxyhexanoyl-[acyl-carrier protein]. (3R)-3-Hydroxyhexanoyl-[acyl-carrier protein] + NADP+ <=> 3-Oxohexanoyl-[acp] + NADPH + H+ (R04953, EC 1.1.1.100). Catalysed by 3-oxoacyl-[acyl-carrier protein] reductase: HB779_00065, HB779_03605, HB779_08465, fabG, HB779_14380.
Step 7: (3R)-3-Hydroxyhexanoyl-[acyl-carrier protein] <=> trans-Hex-2-enoyl-[acp]. (3R)-3-Hydroxyhexanoyl-[acyl-carrier protein] <=> trans-Hex-2-enoyl-[acp] + H2O (R04954, EC 4.2.1.59). Catalysed by 3-hydroxyacyl-[acyl-carrier protein] dehydratase / trans-2-decenoyl-[acyl-carrier protein] isomerase: fabA; 3-hydroxyacyl-[acyl-carrier-protein] dehydratase: fabZ.
Step 8: trans-Hex-2-enoyl-[acp] <=> Hexanoyl-[acp]. Hexanoyl-[acp] + NAD+ <=> trans-Hex-2-enoyl-[acp] + NADH + H+ (R04955, EC 1.3.1.9). Catalysed by enoyl-[acyl-carrier protein] reductase I: fabI. Alternatively: Hexanoyl-[acp] + NADP+ <=> trans-Hex-2-enoyl-[acp] + NADPH + H+ (R04956, EC 1.3.1.10). Catalysed by enoyl-[acyl-carrier protein] reductase I: fabI.
Step 9: Hexanoyl-[acp] + Malonyl-[acyl-carrier protein] => 3-Oxooctanoyl-[acp]. Hexanoyl-[acp] + Malonyl-[acyl-carrier protein] <=> 3-Oxooctanoyl-[acp] + CO2 + Acyl-carrier protein (R04957, EC 2.3.1.179, 2.3.1.41). Catalysed by 3-oxoacyl-[acyl-carrier-protein] synthase I: fabB; 3-oxoacyl-[acyl-carrier-protein] synthase II: fabF, HB779_17635.
Step 10: 3-Oxooctanoyl-[acp] <=> (3R)-3-Hydroxyoctanoyl-[acyl-carrier protein]. (3R)-3-Hydroxyoctanoyl-[acyl-carrier protein] + NADP+ <=> 3-Oxooctanoyl-[acp] + NADPH + H+ (R04536, EC 1.1.1.100). Catalysed by 3-oxoacyl-[acyl-carrier protein] reductase: HB779_00065, HB779_03605, HB779_08465, fabG, HB779_14380.
Step 11: (3R)-3-Hydroxyoctanoyl-[acyl-carrier protein] <=> trans-Oct-2-enoyl-[acp]. (3R)-3-Hydroxyoctanoyl-[acyl-carrier protein] <=> trans-Oct-2-enoyl-[acp] + H2O (R04537, EC 4.2.1.59). Catalysed by 3-hydroxyacyl-[acyl-carrier protein] dehydratase / trans-2-decenoyl-[acyl-carrier protein] isomerase: fabA; 3-hydroxyacyl-[acyl-carrier-protein] dehydratase: fabZ.
Step 12: trans-Oct-2-enoyl-[acp] <=> Octanoyl-[acp]. Octanoyl-[acp] + NAD+ <=> trans-Oct-2-enoyl-[acp] + NADH + H+ (R04958, EC 1.3.1.9). Catalysed by enoyl-[acyl-carrier protein] reductase I: fabI. Alternatively: Octanoyl-[acp] + NADP+ <=> trans-Oct-2-enoyl-[acp] + NADPH + H+ (R04959, EC 1.3.1.10). Catalysed by enoyl-[acyl-carrier protein] reductase I: fabI.
Step 13: Octanoyl-[acp] + Malonyl-[acyl-carrier protein] => 3-Oxodecanoyl-[acp]. Octanoyl-[acp] + Malonyl-[acyl-carrier protein] <=> 3-Oxodecanoyl-[acp] + CO2 + Acyl-carrier protein (R04960, EC 2.3.1.179, 2.3.1.41). Catalysed by 3-oxoacyl-[acyl-carrier-protein] synthase I: fabB; 3-oxoacyl-[acyl-carrier-protein] synthase II: fabF, HB779_17635.
Step 14: 3-Oxodecanoyl-[acp] <=> (3R)-3-Hydroxydecanoyl-[acyl-carrier protein]. (3R)-3-Hydroxydecanoyl-[acyl-carrier protein] + NADP+ <=> 3-Oxodecanoyl-[acp] + NADPH (R04534, EC 1.1.1.100). Catalysed by 3-oxoacyl-[acyl-carrier protein] reductase: HB779_00065, HB779_03605, HB779_08465, fabG, HB779_14380.
Step 15: (3R)-3-Hydroxydecanoyl-[acyl-carrier protein] <=> trans-Dec-2-enoyl-[acp]. (3R)-3-Hydroxydecanoyl-[acyl-carrier protein] <=> trans-Dec-2-enoyl-[acp] + H2O (R04535, EC 4.2.1.59). Catalysed by 3-hydroxyacyl-[acyl-carrier protein] dehydratase / trans-2-decenoyl-[acyl-carrier protein] isomerase: fabA; 3-hydroxyacyl-[acyl-carrier-protein] dehydratase: fabZ.
Step 16: trans-Dec-2-enoyl-[acp] <=> Decanoyl-[acp]. Decanoyl-[acp] + NAD+ <=> trans-Dec-2-enoyl-[acp] + NADH + H+ (R04961, EC 1.3.1.9). Catalysed by enoyl-[acyl-carrier protein] reductase I: fabI. Alternatively: Decanoyl-[acp] + NADP+ <=> trans-Dec-2-enoyl-[acp] + NADPH + H+ (R04962, EC 1.3.1.10). Catalysed by enoyl-[acyl-carrier protein] reductase I: fabI.
Step 17: Decanoyl-[acp] + Malonyl-[acyl-carrier protein] => 3-Oxododecanoyl-[acp]. Decanoyl-[acp] + Malonyl-[acyl-carrier protein] <=> 3-Oxododecanoyl-[acp] + CO2 + Acyl-carrier protein (R04963, EC 2.3.1.179, 2.3.1.41). Catalysed by 3-oxoacyl-[acyl-carrier-protein] synthase I: fabB; 3-oxoacyl-[acyl-carrier-protein] synthase II: fabF, HB779_17635.
Step 18: 3-Oxododecanoyl-[acp] <=> (3R)-3-Hydroxydodecanoyl-[acyl-carrier protein]. (3R)-3-Hydroxydodecanoyl-[acyl-carrier protein] + NADP+ <=> 3-Oxododecanoyl-[acp] + NADPH + H+ (R04964, EC 1.1.1.100). Catalysed by 3-oxoacyl-[acyl-carrier protein] reductase: HB779_00065, HB779_03605, HB779_08465, fabG, HB779_14380.
Step 19: (3R)-3-Hydroxydodecanoyl-[acyl-carrier protein] <=> trans-Dodec-2-enoyl-[acp]. (3R)-3-Hydroxydodecanoyl-[acyl-carrier protein] <=> trans-Dodec-2-enoyl-[acp] + H2O (R04965, EC 4.2.1.59). Catalysed by 3-hydroxyacyl-[acyl-carrier protein] dehydratase / trans-2-decenoyl-[acyl-carrier protein] isomerase: fabA; 3-hydroxyacyl-[acyl-carrier-protein] dehydratase: fabZ.
Step 20: trans-Dodec-2-enoyl-[acp] <=> Dodecanoyl-[acyl-carrier protein]. Dodecanoyl-[acyl-carrier protein] + NAD+ <=> trans-Dodec-2-enoyl-[acp] + NADH + H+ (R04724, EC 1.3.1.9). Catalysed by enoyl-[acyl-carrier protein] reductase I: fabI. Alternatively: Dodecanoyl-[acyl-carrier protein] + NADP+ <=> trans-Dodec-2-enoyl-[acp] + NADPH + H+ (R04725, EC 1.3.1.10). Catalysed by enoyl-[acyl-carrier protein] reductase I: fabI.
Step 21: Dodecanoyl-[acyl-carrier protein] + Malonyl-[acyl-carrier protein] => 3-Oxotetradecanoyl-[acp]. Dodecanoyl-[acyl-carrier protein] + Malonyl-[acyl-carrier protein] <=> 3-Oxotetradecanoyl-[acp] + CO2 + Acyl-carrier protein (R04726, EC 2.3.1.179, 2.3.1.41). Catalysed by 3-oxoacyl-[acyl-carrier-protein] synthase I: fabB; 3-oxoacyl-[acyl-carrier-protein] synthase II: fabF, HB779_17635.
Step 22: 3-Oxotetradecanoyl-[acp] <=> (3R)-3-Hydroxytetradecanoyl-[acyl-carrier protein]. (3R)-3-Hydroxytetradecanoyl-[acyl-carrier protein] + NADP+ <=> 3-Oxotetradecanoyl-[acp] + NADPH + H+ (R04566, EC 1.1.1.100). Catalysed by 3-oxoacyl-[acyl-carrier protein] reductase: HB779_00065, HB779_03605, HB779_08465, fabG, HB779_14380.
Step 23: (3R)-3-Hydroxytetradecanoyl-[acyl-carrier protein] <=> trans-Tetradec-2-enoyl-[acp]. (3R)-3-Hydroxytetradecanoyl-[acyl-carrier protein] <=> trans-Tetradec-2-enoyl-[acp] + H2O (R04568, EC 4.2.1.59). Catalysed by 3-hydroxyacyl-[acyl-carrier protein] dehydratase / trans-2-decenoyl-[acyl-carrier protein] isomerase: fabA; 3-hydroxyacyl-[acyl-carrier-protein] dehydratase: fabZ.
Step 24: trans-Tetradec-2-enoyl-[acp] <=> Tetradecanoyl-[acp]. Tetradecanoyl-[acp] + NAD+ <=> trans-Tetradec-2-enoyl-[acp] + NADH + H+ (R04966, EC 1.3.1.9). Catalysed by enoyl-[acyl-carrier protein] reductase I: fabI. Alternatively: Tetradecanoyl-[acp] + NADP+ <=> trans-Tetradec-2-enoyl-[acp] + NADPH + H+ (R04967, EC 1.3.1.10). Catalysed by enoyl-[acyl-carrier protein] reductase I: fabI.
Step 25: Tetradecanoyl-[acp] + Malonyl-[acyl-carrier protein] => 3-Oxohexadecanoyl-[acp]. Tetradecanoyl-[acp] + Malonyl-[acyl-carrier protein] <=> 3-Oxohexadecanoyl-[acp] + CO2 + Acyl-carrier protein (R04968, EC 2.3.1.179, 2.3.1.41). Catalysed by 3-oxoacyl-[acyl-carrier-protein] synthase I: fabB; 3-oxoacyl-[acyl-carrier-protein] synthase II: fabF, HB779_17635.
Step 26: 3-Oxohexadecanoyl-[acp] <=> (3R)-3-Hydroxypalmitoyl-[acyl-carrier protein]. (3R)-3-Hydroxypalmitoyl-[acyl-carrier protein] + NADP+ <=> 3-Oxohexadecanoyl-[acp] + NADPH + H+ (R04543, EC 1.1.1.100). Catalysed by 3-oxoacyl-[acyl-carrier protein] reductase: HB779_00065, HB779_03605, HB779_08465, fabG, HB779_14380.
Step 27: (3R)-3-Hydroxypalmitoyl-[acyl-carrier protein] <=> trans-Hexadec-2-enoyl-[acp]. (3R)-3-Hydroxypalmitoyl-[acyl-carrier protein] <=> trans-Hexadec-2-enoyl-[acp] + H2O (R04544, EC 4.2.1.59). Catalysed by 3-hydroxyacyl-[acyl-carrier protein] dehydratase / trans-2-decenoyl-[acyl-carrier protein] isomerase: fabA; 3-hydroxyacyl-[acyl-carrier-protein] dehydratase: fabZ.
Step 28: trans-Hexadec-2-enoyl-[acp] <=> Hexadecanoyl-[acp]. Hexadecanoyl-[acp] + NAD+ <=> trans-Hexadec-2-enoyl-[acp] + NADH + H+ (R04969, EC 1.3.1.9). Catalysed by enoyl-[acyl-carrier protein] reductase I: fabI. Alternatively: Hexadecanoyl-[acp] + NADP+ <=> trans-Hexadec-2-enoyl-[acp] + NADPH + H+ (R04970, EC 1.3.1.10). Catalysed by enoyl-[acyl-carrier protein] reductase I: fabI.

Fatty acid biosynthesis, initiation (module M00082, partly present):
Step 1: Acetyl-CoA <=> Malonyl-CoA. ATP + Acetyl-CoA + HCO3- <=> ADP + Orthophosphate + Malonyl-CoA (R00742, EC 6.4.1.2). Catalysed by acetyl-CoA carboxylase, biotin carboxylase subunit: accC (HB779_15365); acetyl-CoA carboxylase carboxyl transferase subunit beta: HB779_04520.
Step 2: Malonyl-CoA => Malonyl-[acyl-carrier protein]. Malonyl-CoA + Acyl-carrier protein <=> CoA + Malonyl-[acyl-carrier protein] (R01626, EC 2.3.1.39). Catalysed by [acyl-carrier-protein] S-malonyltransferase: fabD (HB779_11865).
Step 3: From the substrate of step 1: Acetyl-CoA => Acetyl-[acyl-carrier protein]. Reaction R01624. No gene is listed for this step.
Step 4: Acetyl-[acyl-carrier protein] + Malonyl-[acyl-carrier protein] => Acetoacetyl-[acp]. Reaction R04355 (fabB, fabF, HB779_17635), as in step 1 of module M00083.
Alternative to steps 3-4: Acetyl-CoA + Malonyl-[acyl-carrier protein] => Acetoacetyl-[acp]. Acetyl-CoA + Malonyl-[acyl-carrier protein] <=> Acetoacetyl-[acp] + CoA + CO2 (R10707, EC 2.3.1.180). Catalysed by 3-oxoacyl-[acyl-carrier-protein] synthase III: HB779_12460, HB779_25120.

Further reactions:
Hexadecanoic acid => Palmitoyl-CoA. ATP + Hexadecanoic acid + CoA <=> AMP + Palmitoyl-CoA + Diphosphate (R01280, EC 6.2.1.3). Catalysed by long-chain-fatty-acid---CoA ligase: HB779_05255.
Acyl-[acyl-carrier protein] + Malonyl-[acyl-carrier protein] => 3-Oxoacyl-[acyl-carrier protein]. Acyl-[acyl-carrier protein] + Malonyl-[acyl-carrier protein] <=> 3-Oxoacyl-[acyl-carrier protein] + CO2 + Acyl-carrier protein (R02768, EC 2.3.1.179, 2.3.1.41). Catalysed by 3-oxoacyl-[acyl-carrier-protein] synthase I: fabB; 3-oxoacyl-[acyl-carrier-protein] synthase II: fabF, HB779_17635.
3-Oxoacyl-[acyl-carrier protein] <=> (3R)-3-Hydroxyacyl-[acyl-carrier protein]. (3R)-3-Hydroxyacyl-[acyl-carrier protein] + NADP+ <=> 3-Oxoacyl-[acyl-carrier protein] + NADPH + H+ (R02767, EC 1.1.1.100). Catalysed by 3-oxoacyl-[acyl-carrier protein] reductase: HB779_00065, HB779_03605, HB779_08465, fabG, HB779_14380.
(3R)-3-Hydroxyacyl-[acyl-carrier protein] <=> trans-2,3-Dehydroacyl-[acyl-carrier protein]. (3R)-3-Hydroxyacyl-[acyl-carrier protein] <=> trans-2,3-Dehydroacyl-[acyl-carrier protein] + H2O (R10208, EC 4.2.1.59). Catalysed by 3-hydroxyacyl-[acyl-carrier protein] dehydratase / trans-2-decenoyl-[acyl-carrier protein] isomerase: fabA; 3-hydroxyacyl-[acyl-carrier-protein] dehydratase: fabZ.
trans-2,3-Dehydroacyl-[acyl-carrier protein] <=> Acyl-[acyl-carrier protein]. Acyl-[acyl-carrier protein] + NAD+ <=> trans-2,3-Dehydroacyl-[acyl-carrier protein] + NADH + H+ (R01403, EC 1.3.1.9). Catalysed by enoyl-[acyl-carrier protein] reductase I: fabI.
trans-2,3-Dehydroacyl-[acyl-carrier protein] <=> Acyl-[acyl-carrier protein]. Acyl-[acyl-carrier protein] + NADP+ <=> trans-2,3-Dehydroacyl-[acyl-carrier protein] + NADPH + H+ (R01404, EC 1.3.1.10). Catalysed by enoyl-[acyl-carrier protein] reductase I: fabI.
Hexadecanoyl-[acp] + Malonyl-[acyl-carrier protein] => 3-Oxostearoyl-[acp]. Hexadecanoyl-[acp] + Malonyl-[acyl-carrier protein] <=> 3-Oxostearoyl-[acp] + Acyl-carrier protein + CO2 (R07762, EC 2.3.1.179, 2.3.1.41). Catalysed by 3-oxoacyl-[acyl-carrier-protein] synthase I: fabB; 3-oxoacyl-[acyl-carrier-protein] synthase II: fabF, HB779_17635.
3-Oxostearoyl-[acp] <=> (3R)-3-Hydroxyoctadecanoyl-[acyl-carrier protein]. 3-Oxostearoyl-[acp] + NADPH + H+ <=> (3R)-3-Hydroxyoctadecanoyl-[acyl-carrier protein] + NADP+ (R07763, EC 1.1.1.100). Catalysed by 3-oxoacyl-[acyl-carrier protein] reductase: HB779_00065, HB779_03605, HB779_08465, fabG, HB779_14380.
(3R)-3-Hydroxyoctadecanoyl-[acyl-carrier protein] <=> (2E)-Octadecenoyl-[acp]. (3R)-3-Hydroxyoctadecanoyl-[acyl-carrier protein] <=> (2E)-Octadecenoyl-[acp] + H2O (R07764, EC 2.3.1.-, 4.2.1.-). Catalysed by 3-hydroxyacyl-[acyl-carrier-protein] dehydratase: fabZ.
(2E)-Octadecenoyl-[acp] <=> Octadecanoyl-[acyl-carrier protein]. (2E)-Octadecenoyl-[acp] + NADH + H+ <=> Octadecanoyl-[acyl-carrier protein] + NAD+ (R07765, EC 1.3.1.9). Catalysed by enoyl-[acyl-carrier protein] reductase I: fabI.
trans-Dec-2-enoyl-[acp] <=> cis-Dec-3-enoyl-[acp] (R07639, EC 5.3.3.14). Catalysed by 3-hydroxyacyl-[acyl-carrier protein] dehydratase / trans-2-decenoyl-[acyl-carrier protein] isomerase: fabA.
Long-chain fatty acid => Long-chain acyl-CoA. ATP + Long-chain fatty acid + CoA <=> AMP + Diphosphate + Long-chain acyl-CoA (R00390, EC 6.2.1.3). Catalysed by long-chain-fatty-acid---CoA ligase: HB779_05255.

Modules complete in this genome:
beta-Oxidation, acyl-CoA synthesis (M00086)
Fatty acid biosynthesis, elongation (M00083)
